Oxidative phosphorylation - Thiolapillus brandeum
KEGG pathway tbn00190
Organism: Thiolapillus brandeum (Prokaryotes > Bacteria > other Gammaproteobacteria > Thiolapillus)
Projected from a reference pathway through KEGG orthologs, so not all of it need apply to this organism.
Class: Metabolism > Energy metabolism

[Reactions]
  Succinate + Quinone => Fumarate + Hydroquinone. Quinone + Succinate <=> Hydroquinone + Fumarate (R02164, EC 1.3.5.1). Catalysed by succinate dehydrogenase flavoprotein subunit: TBH_C0862; succinate dehydrogenase iron-sulfur subunit: TBH_C0863; succinate dehydrogenase cytochrome b subunit: TBH_C0860; succinate dehydrogenase membrane anchor subunit: TBH_C0861.
  Ubiquinone + NADH + H+ => Ubiquinol + NAD+. Ubiquinone + NADH + H+ + 4 H+ <=> Ubiquinol + NAD+ + 4 H+ (R11945, EC 7.1.1.2). Catalysed by NADH-quinone oxidoreductase subunit A: TBH_C1214; NADH-quinone oxidoreductase subunit B: TBH_C1215; NADH-quinone oxidoreductase subunit C: TBH_C1216; NADH-quinone oxidoreductase subunit D: TBH_C1217; NADH-quinone oxidoreductase subunit E: TBH_C1218; NADH-quinone oxidoreductase subunit F: TBH_C1219; NADH-quinone oxidoreductase subunit G: TBH_C1220; NADH-quinone oxidoreductase subunit H: TBH_C1221; NADH-quinone oxidoreductase subunit I: TBH_C1222; NADH-quinone oxidoreductase subunit J: TBH_C1223; NADH-quinone oxidoreductase subunit K: TBH_C1224; NADH-quinone oxidoreductase subunit L: TBH_C1225; NADH-quinone oxidoreductase subunit M: TBH_C1226; NADH-quinone oxidoreductase subunit N: TBH_C1227.

[Other genes on the map]
  TBH_C0454: ubiquinol-cytochrome c oxidoreductase iron-sulfur subunit [K00411; EC 7.1.1.8]
  TBH_C0455: ubiquinol cytochrome c oxidoreductase cytochrome b subunit [K00412]
  TBH_C0456: ubiquinol cytochrome c oxidoreductase cytochrome c1 subunit [K00413]
  TBH_C2148: conserved hypothetical protein [K02277; EC 7.1.1.9]
  TBH_C2417: cytochrome c oxidase subunit III [K02276; EC 7.1.1.9]
  TBH_C1663: cb-type cytochrome c oxidase subunit I [K00404; EC 7.1.1.9]
  TBH_C1664: cb-type cytochrome c oxidase subunit II [K00405]
  TBH_C1666: cb-type cytochrome c oxidase subunit III [K00406]
  atpA (TBH_C0228): F-type H+-transporting ATPase subunit alpha [K02111; EC 7.1.2.2, 7.2.2.1]
  atpD (TBH_C0230): F-type H+-transporting ATPase subunit beta [K02112; EC 7.1.2.2, 7.2.2.1]
  atpG (TBH_C0229): F-type H+-transporting ATPase subunit gamma [K02115]
  atpH (TBH_C0227): F-type H+-transporting ATPase subunit delta [K02113]
  atpC (TBH_C0231): F-type H+-transporting ATPase subunit epsilon [K02114]
  atpB (TBH_C0224): F-type H+-transporting ATPase subunit a [K02108]
  atpF (TBH_C0226): F-type H+-transporting ATPase subunit b [K02109]
  atpE (TBH_C0225): F-type H+-transporting ATPase subunit c [K02110]
  TBH_C1777: H+-transporting P-type ATPase [K01535; EC 7.1.2.1]
  ppa (TBH_C0101): inorganic pyrophosphatase [K01507; EC 3.6.1.1]
  TBH_C1546: conserved hypothetical protein [K22468; EC 2.7.4.34]
  TBH_C1579: polyphosphate kinase [K22468; EC 2.7.4.34]

[Modules complete in this genome]
  NADH:quinone oxidoreductase, prokaryotes (M00144)
  Succinate dehydrogenase, prokaryotes (M00149)
  Cytochrome bc1 complex respiratory unit (M00151)
  F-type ATPase, prokaryotes and chloroplasts (M00157)
